Pathway: Non-homologous end-joining - Chryseobacterium taklimakanense
KEGG pathway ctak03450
Organism: Chryseobacterium taklimakanense (Prokaryotes > Bacteria > Bacteroidota > Chryseobacterium)
Derived from the reference map by orthology, which does not show that the pathway is active here.
Class: Genetic Information Processing > Replication and repair

[Genes]
4412677_00743: Ku protein [K10979]
4412677_00744: Putative DNA ligase-like protein Rv0938/MT0965 [K01971; EC 6.5.1.1]
